One subsystem of Methylocystis_hirsuta (SergioBordel/ModelsMethanotrophs), a genome-scale metabolic model of Methylocystis hirsuta: 16 reactions and 15 genes.
The model file names no subsystems; reactions are grouped by the subsystem or pathway that their identifiers have in BiGG, VMH, KEGG or MetaCyc, so a group may be only a fragment of its pathway.

- 2-Oxoglutarate + L-histidinol-phosphate <-> L-Glutamate + imidazole acetol-phosphate in the cytosol_0. 5-Amino-2-oxopentanoate:2-oxoglutarate aminotransferase (EC 2.6.1.9), no gene assigned.
- H2O + N-Formyl-L-glutamate <-> L-Glutamate + Formate in the cytosol_0. N-Formyl-L-glutamate amidohydrolase (EC 3.5.1.68), no gene assigned.
- L-Glutamate + Formamide -> H2O + N-Formimino-L-glutamate in the cytosol_0. N-Formimino-L-glutamate formiminohydrolase (EC 3.5.3.8), encoded by 369798.4.peg.1982.
- L-Glutamate + 5-Formiminotetrahydrofolate <-> Tetrahydrofolate + N-Formimino-L-glutamate in the cytosol_0. 5-Formiminotetrahydrofolate:L-glutamate N-formiminotransferase (EC 2.1.2.5), no gene assigned.
- H2O + N-Formyl-L-aspartate <-> L-Aspartate + Formate in the cytosol_0. N-Formyl-L-aspartate amidohydrolase (EC 3.5.1.15, 3.5.1.8), encoded by 369798.4.peg.4339 or 369798.4.peg.2398.
- ATP + PRPP -> PPi + H+ + Phosphoribosyl-ATP in the cytosol_0. 1 5 phospho D ribosyl ATP diphosphate phospho alpha D ribosyl transferase (EC 2.4.2.17), encoded by 369798.4.peg.2075.
- H2O + Phosphoribosyl-ATP -> PPi + 2 H+ + Phosphoribosyl-AMP in the cytosol_0. Phosphoribosyl-ATP pyrophosphohydrolase (EC 3.6.1.31), encoded by 369798.4.peg.1956 or 369798.4.peg.3177.
- H2O + Phosphoribosyl-AMP <-> phosphoribosylformiminoaicar-phosphate in the cytosol_0. 1-(5-phospho-D-ribosyl)-AMP 1,6-hydrolase (EC 3.5.4.19), no gene assigned.
- H+ + phosphoribosylformiminoaicar-phosphate <-> phosphoribulosylformimino-AICAR-phosphate in the cytosol_0. N 5 Phospho D ribosylformimino 5 amino 1 5 phospho D ribosyl 4 imidazolecarboxamide ketol isomerase (EC 5.3.1.16), encoded by 369798.4.peg.1952.
- L-Glutamine + phosphoribulosylformimino-AICAR-phosphate -> L-Glutamate + 2 H+ + D-erythro-imidazol-glycerol-phosphate + AICAR in the cytosol_0. Imidazole-glycerol-3-phosphate synthase (EC 2.4.2.-, 4.1.3.-, 4.3.2.10), encoded by 369798.4.peg.1951.
- D-erythro-imidazol-glycerol-phosphate -> H2O + imidazole acetol-phosphate in the cytosol_0. D-erythro-1-(Imidazol-4-yl)glycerol 3-phosphate hydro-lyase (EC 4.2.1.19), encoded by 369798.4.peg.1949.
- H2O + L-histidinol-phosphate -> Phosphate + L-Histidinol in the cytosol_0. L-Histidinol-phosphate phosphohydrolase (EC 3.1.3.15), encoded by 369798.4.peg.2986.
- NAD + L-Histidinol <-> NADH + H+ + L-Histidinal in the cytosol_0. L-Histidinol:NAD+ oxidoreductase (EC 1.1.1.23), encoded by 369798.4.peg.3114.
- H2O + NAD + L-Histidinal -> NADH + 2 H+ + L-Histidine in the cytosol_0. L-Histidinal:NAD+ oxidoreductase (EC 1.1.1.23), encoded by 369798.4.peg.3114.
- H+ + L-Histidine <-> CO2 + Histamine in the cytosol_0. L histidine carboxy lyase histamine forming (EC 4.1.1.22, 4.1.1.28), encoded by 369798.4.peg.4077 or 369798.4.peg.3516 or 369798.4.peg.4077 or 369798.4.peg.3516.
- H2O + NAD + Imidazole acetaldehyde -> NADH + 2 H+ + 4-Imidazoleacetate in the cytosol_0. Imidazole acetaldehyde:NAD+ oxidoreductase (EC 1.2.1.3), encoded by 369798.4.peg.3939 or 369798.4.peg.4546.

Genes: 369798.4.peg.2075, 369798.4.peg.2986, 369798.4.peg.3114, 369798.4.peg.1952, 369798.4.peg.4339, 369798.4.peg.2398, 369798.4.peg.1951, 369798.4.peg.3939, 369798.4.peg.4546, 369798.4.peg.1982, 369798.4.peg.1956, 369798.4.peg.3177, 369798.4.peg.4077, 369798.4.peg.3516, 369798.4.peg.1949

Subsystem: Histidine metabolism